# Bacillus subtilis subsp. natto BEST195

Carbohydrate-active enzymes of this genome, by CAZy family (locus or protein name [GenBank protein]).
Taxonomy ID: 645657
Lineage: cellular organisms; Bacteria; Bacillati; Bacillota; Bacilli; Caryophanales; Bacillaceae; Bacillus; Bacillus subtilis group; Bacillus subtilis; Bacillus subtilis subsp. natto
Glycoside Hydrolases (GH) in 61 proteins; GlycosylTransferases (GT) in 42 proteins; Polysaccharide Lyases (PL) in 5 proteins; Carbohydrate Esterases (CE) in 11 proteins; Carbohydrate-Binding Modules (CBM) in 24 proteins

GH1 (5): BSNT_06148 (BglA) [BAI87711.1]; BSNT_00608 (YckE) [BAI83813.1]; BSNT_01007 (YdhP) [BAI84096.1]; BSNT_06025 (fragment) [BAI87622.1]; BSNT_06026 (fragment) [BAI87623.1]
GH3 (1): BSNT_00317 (YbbD) [BAI83616.1]
GH4 (4): BSNT_04412 (MelA) [BAI86539.1]; BSNT_01360 (MalA) [BAI84335.1]; BSNT_05900 (LicH) [BAI87533.1]; BSNT_01220 (LplD) [BAI84236.1]
GH5+CBM3 (1): BSNT_02999 (BglC;EglS) [BAI85501.1]
GH13 (9): BSNT_01302 (TreA) [BAI84293.1]; BSNT_00538 (AmyE) [BAI83766.1]; BSNT_04607 (YugT) [BAI86650.1]; BSNT_00503 (fragment) [BAI83742.1]; BSNT_00504 (fragment) [BAI83743.1]; BSNT_05261 (fragment) [BAI87076.1]; BSNT_05262 (fragment) [BAI87077.1]; BSNT_10083 [BAO93616.1]; BSNT_06603 [BAO93236.1]
GH16 (1): BSNT_05980 (BglS) [BAI87587.1]
GH18 (2): BSNT_05144 (fragment) [BAI87005.1]; BSNT_05146 (fragment) [BAI87006.1]
GH23 (4): BSNT_00858 (YddH) [BAI83988.1]; BSNT_03116 (YocA) [BAI85576.1]; BSNT_01936 [BAI84712.1]; BSNT_07342 [BAO93310.1]
GH26 (1): BSNT_06953 (YdhT) [BAI84100.2]
GH30 (1): BSNT_03004 (YnfF) [BAI85503.1]
GH32 (2): BSNT_05205 (YveB) [BAI87055.1]; BSNT_05817 (SacA) [BAI87468.1]
GH32+CBM66 (1): BSNT_03918 (SacC) [BAI86177.1]
GH42 (4): BSNT_05161 (LacA) [BAI87020.1]; BSNT_01203 (fragment) [BAI84226.1]; BSNT_01205 (fragment) [BAI84227.1]; BSNT_01206 (fragment) [BAI84228.1]
GH43 (2): BSNT_06038 (YxiA) [BAI87634.1]; BSNT_04204 (fragment) [BAI86389.1]
GH43+CBM6 (1): BSNT_03005 (fragment) [BAI85504.1]
GH43+CBM91 (1): BSNT_02902 (XynB) [BAI85430.1]
GH46 (1): BSNT_03901 (CsN) [BAI86161.1]
GH51 (2): BSNT_04194 (AbfA) [BAI86379.1]; BSNT_04160 (XsA) [BAI86358.1]
GH53 (1): BSNT_05160 / BSNT_09993 (YvfO) [BAI87019.1]
GH65 (1): BSNT_05263 (YvdK) [BAI87078.1]
GH68 (1): BSNT_05203 (SacB) [BAI87054.1]
GH73 (4): BSNT_04575 (YubE) [BAI86627.1]; BSNT_05456 (LytD) [BAI87219.1]; BSNT_09890 [BAO93545.1]; BSNT_10050 [BAO93587.1]
GH105 (2): BSNT_01189 (YesR) [BAI84218.1]; BSNT_04388 (YteR) [BAI86521.1]
GH171 (1): BSNT_06470 (YbbC) [BAI83615.1]
GHnc (2): BSNT_02150 [BAI84865.1]; BSNT_02841 [BAI85402.1]
GT1 (3): BSNT_02071 (YjiC) [BAI84807.1]; BSNT_00986 (YdhE) [BAI84083.1]; BSNT_03161 [BAI85610.1]
GT2 (11): BSNT_02178 (YkcC) [BAI84888.1]; BSNT_01246 (YfnE) [BAI84254.1]; BSNT_05183 / BSNT_10013 (YveR) [BAI87037.1]; BSNT_05188 (YveO) [BAI87040.1]; BSNT_01430 (CsbB) [BAI84379.1]; BSNT_05412 (TuaG) [BAI87190.1]; BSNT_02249 (YkoT) [BAI84943.1]; BSNT_05801 (SpsA) [BAI87456.1]; BSNT_05814 (YwdF) [BAI87465.1]; BSNT_03226 [BAI85656.1]; BSNT_05181 [BAI87035.1]
GT4 (10): BSNT_05190 (YveN) [BAI87041.1]; BSNT_04496 (CotsA) [BAI86606.1]; BSNT_03345 (YpjH) [BAI85743.1]; BSNT_02005 [BAI84760.1]; BSNT_03720 (YqgM) [BAI86011.1]; BSNT_04493 (YtcC) [BAI86603.1]; BSNT_05186 (YveP) [BAI87039.1]; BSNT_05420 (TuaC) [BAI87194.1]; BSNT_05451 [BAI87214.1]; BSNT_05409 (fragment) [BAI87189.1]
GT5 (1): BSNT_04500 (GlgA) [BAI86610.1]
GT8 (1): BSNT_05877 (GspA) [BAI87514.1]
GT26 (1): BSNT_05454 (TagA) [BAI87217.1]
GT28 (3): BSNT_02244 (YkoN) [BAI84939.1]; BSNT_02515 (MurG) [BAI85148.1]; BSNT_08581 (UgtP) [BAI85687.2]
GT35 (1): BSNT_04499 (GlgP) [BAI86609.1]
GT51 (4): BSNT_01724 (PbpF) [BAI84561.1]; BSNT_03325 (PonA) [BAI85729.1]; BSNT_04639 (PbpD) [BAI86673.1]; BSNT_05736 (YwhE) [BAI87411.1]
GT119 (3): BSNT_10470 (RodA) [BAI87477.1]; BSNT_08032 (SpovE) [BAI85147.1]; BSNT_07991 [BAI85108.1]
GT122 (1): BSNT_10014 (YveQ) [BAI87038.1]
GTnc (3): BSNT_01245 (YfnF) [BAI84253.1]; BSNT_01247 (fragment) [BAI84255.1]; BSNT_05792 [BAI87449.1]
PL1 (1): BSNT_01271 (PeL) [BAI84271.1]
PL3 (1): BSNT_05319 (YvpA) [BAI87119.1]
PL9 (1): BSNT_05566 (YwoF) [BAI87295.1]
PL11 (2): BSNT_01199 (YesW) [BAI84223.1]; BSNT_01201 (YesX) [BAI84224.1]
CE4 (5): BSNT_01655 (YheN) [BAI84510.1]; BSNT_01332 (YfjS) [BAI84314.1]; BSNT_02054 (YjeA) [BAI84793.1]; BSNT_02710 (YlxY) [BAI85299.1]; BSNT_06442 (YbaN) [BAI83605.2]
CE7 (1): BSNT_00564 (CaH) [BAI83784.1]
CE9 (1): BSNT_05329 (NagA) [BAI87128.1]
CE12 (3): BSNT_01202 (YesY) [BAI84225.1]; BSNT_05989 (YxiM) [BAI87594.1]; BSNT_07083 (YesT) [BAI84220.2]
CE14 (1): BSNT_03346 (YpjG) [BAI85744.1]
CBM26 (1): BSNT_00539 (partial) [BAI83767.1]
CBM34+GH13 (1): BSNT_05273 (YvdF) [BAI87083.1]
CBM48+GH13 (1): BSNT_04503 (GlgB) [BAI86613.1]
CBM50 (8): BSNT_05024 (XlyA) [BAI86938.1]; BSNT_02167 [BAI84879.1]; BSNT_04044 [BAI86271.1]; BSNT_05221 [BAI87068.1]; BSNT_08306 [BAO93400.1]; BSNT_07750 (XkdP) [BAI84866.2]; BSNT_07721 (XlyB) [BAI84838.2]; BSNT_09216 (SpoviD) [BAI86301.2]
CBM50+CBM50 (1): BSNT_03130 (YocH) [BAI85586.1]
CBM50+CBM50+CBM50 (1): BSNT_01622 (LytE) [BAI84484.1]
CBM50+CBM50+CBM50+CBM50 (1): BSNT_03159 (YojL) [BAI85609.1]
CBM50+CBM50+CBM50+CBM50+CBM50 (1): BSNT_01613 [BAI84479.1]
CBM50+CBM50+CBM50+CBM50+CBM50+CBM50+GH19 (1): BSNT_06527 [BAI83666.2]
CBM50+CBM50+GH18 (2): BSNT_00034 (YaaH) [BAI83461.1]; BSNT_00984 (YdhD) [BAI84082.1]
CBM68+CBM48+GH13 (1): BSNT_04363 (AmyX) [BAI86501.1]